Organism: Homo sapiens

Components:
1. KIR2DS2 (Killer cell immunoglobulin-like receptor 2DS2, UniProt P43631)
2. KIR2DS1 (Killer cell immunoglobulin-like receptor 2DS1, UniProt Q14954)

hu.MAP: huMAP3_02881.1
Evidence: machine learning method evidence used in automatic assertion (ECO:0008004)

Complex: Predicted complex KIR2DS1-KIR2DS2
Complex Portal accession: CPX-21838